A KEGG organism pathway
Organism: Luteibacter sp. E-22 (Prokaryotes > Bacteria > other Gammaproteobacteria > Luteibacter)
Projected from a reference pathway through KEGG orthologs, so not all of it need apply to this organism.
Only part of this genome's gene assignments is listed here.

Reaction sequence 1 (genes listed for only part of it):
(1) D-Fructose 6-phosphate => D-Glucosamine 6-phosphate. Reaction R00768.
(2) D-Glucosamine 6-phosphate <=> alpha-D-Glucosamine 1-phosphate. Reaction R02060.
(3) alpha-D-Glucosamine 1-phosphate => N-Acetyl-alpha-D-glucosamine 1-phosphate. Acetyl-CoA + alpha-D-Glucosamine 1-phosphate <=> CoA + N-Acetyl-alpha-D-glucosamine 1-phosphate (R05332, EC 2.3.1.157). Catalysed by bifunctional UDP-N-acetylglucosamine pyrophosphorylase / glucosamine-1-phosphate N-acetyltransferase: glmU (ACN9M2_01105).
(4) N-Acetyl-alpha-D-glucosamine 1-phosphate => UDP-N-acetyl-alpha-D-glucosamine. UTP + N-Acetyl-alpha-D-glucosamine 1-phosphate <=> Diphosphate + UDP-N-acetyl-alpha-D-glucosamine (R00416, EC 2.7.7.23). Catalysed by bifunctional UDP-N-acetylglucosamine pyrophosphorylase / glucosamine-1-phosphate N-acetyltransferase: glmU.

Further reactions:
- alpha-D-Glucose 6-phosphate <=> D-Glucose 1-phosphate. D-Glucose 1-phosphate <=> alpha-D-Glucose 6-phosphate (R00959, EC 5.4.2.2). Catalysed by phosphoglucomutase: pgm (ACN9M2_10310).
- UDP-glucose <=> UDP-alpha-D-galactose (R00291, EC 5.1.3.2). Catalysed by UDP-glucose 4-epimerase: galE (ACN9M2_09640), galE (ACN9M2_11060).

Name of this pathway: Amino sugar and nucleotide sugar metabolism - Luteibacter sp. E-22
KEGG pathway luz00520
Class: Metabolism > Glycan biosynthesis and metabolism

Modules complete in this genome:
- UDP-GlcNAc biosynthesis, prokaryotes, Fru-6P => UDP-GlcNAc (M00909)
- UDP-MurNAc biosynthesis, Fru-6P => UDP-MurNAc (M00995)
